EMBL GEMs Providencia heimbachae P12672: Glycerophospholipid metabolism (part 1 of 2)
Organism: Providencia heimbachae P12672
224 reactions and 25 genes.
The model file names no subsystems; reactions are grouped by the subsystem or pathway that their identifiers have in BiGG, VMH, KEGG or MetaCyc, so a group may be only a fragment of its pathway.

1. Acyl-(acyl carrier protein):phosphate acyltransferase (C12:0)
   Dodecanoyl-ACP (n-C12:0ACP) + H+ + Phosphate => Acyl carrier protein + Dodecanoly-phosphate (n-C12:0)  (cytosol)
   Genes: WP_068444659.1 and WP_073890219.1

2. Acyl-phosphate:glycerol-3-phosphate acyltransferase (C12:0)
   Dodecanoly-phosphate (n-C12:0) + Glycerol 3-phosphate => 1-dodecanoyl-sn-glycerol 3-phosphate + H+ + Phosphate  (cytosol)
   Genes: WP_068441072.1

3. 1-tetradecanoyl-sn-glycerol 3-phosphate O-acyltransferase (n-C12:0), EC 2.3.1.51
   1-dodecanoyl-sn-glycerol 3-phosphate + Dodecanoyl-ACP (n-C12:0ACP) => Acyl carrier protein + 1,2-didodecanoyl-sn-glycerol 3-phosphate  (cytosol)
   Genes: WP_068441116.1

4. CDP-diacylglycerol synthetase (n-C12:0), EC 2.7.7.41
   CTP + H+ + 1,2-didodecanoyl-sn-glycerol 3-phosphate => CDP-1,2-didodecanoylglycerol + Diphosphate  (cytosol)
   Genes: WP_068438155.1 or WP_068441269.1

5. CDP-Diacylglycerol pyrophostatase (n-C12:0), EC 3.6.1.26
   CDP-1,2-didodecanoylglycerol + H2O => CMP + 2 H+ + 1,2-didodecanoyl-sn-glycerol 3-phosphate  (cytosol)
   Genes: WP_068441607.1

6. Phosphatidate phosphatase (n-C12:0)
   H2O + 1,2-didodecanoyl-sn-glycerol 3-phosphate => 1,2-Diacyl-sn-glycerol (didodecanoyl, n-C12:0) + Phosphate  (cytosol)
   Genes: WP_068444078.1

7. Diacylglycerol kinase (n-C12:0)
   1,2-Diacyl-sn-glycerol (didodecanoyl, n-C12:0) + ATP => ADP + H+ + 1,2-didodecanoyl-sn-glycerol 3-phosphate  (cytosol)
   Genes: WP_068437335.1

8. Phosphatidylglycerol synthase (n-C12:0), EC 2.7.8.5
   CDP-1,2-didodecanoylglycerol + Glycerol 3-phosphate => CMP + H+ + Phosphatidylglycerophosphate (didodecanoyl, n-C12:0)  (cytosol)
   Genes: WP_068442837.1

9. Phosphatidylglycerol phosphate phosphatase (n-C14:0), EC 3.1.3.27
   H2O + Phosphatidylglycerophosphate (didodecanoyl, n-C12:0) => Phosphatidylglycerol (didodecanoyl, n-C12:0) + Phosphate  (cytosol)
   Genes: WP_068439287.1 or WP_068444078.1

10. Phosphatidylserine syntase (n-C12:0), EC 2.7.8.8
   CDP-1,2-didodecanoylglycerol + L-Serine => CMP + H+ + Phosphatidylserine (didodecanoyl, n-C12:0)  (cytosol)
   Genes: WP_068441356.1

11. Phosphatidylserine decarboxylase (n-C12:0), EC 4.1.1.65
   H+ + Phosphatidylserine (didodecanoyl, n-C12:0) => CO2 + Phosphatidylethanolamine (didodecanoyl, n-C12:0)  (cytosol)
   Genes: WP_068441601.1

12. Acylphosphatase (C12:0)
   Dodecanoly-phosphate (n-C12:0) + H2O => Dodecanoate (n-C12:0) + 2 H+ + Phosphate  (cytosol)
   Genes: WP_082787532.1

13. 2-acyl-glycerophospho-ethanolamine acyltransferase (n-C12:0)
   2-Acyl-sn-glycero-3-phosphoethanolamine (n-C12:0) + ATP + Dodecanoate (n-C12:0) => AMP + Phosphatidylethanolamine (didodecanoyl, n-C12:0) + Diphosphate  (cytosol)
   Genes: WP_068438152.1 or WP_068439601.1

14. 2-acyl-glycerophospho-glycerol acyltransferase (n-C12:0)
   2-Acyl-sn-glycero-3-phosphoglycerol (n-C12:0) + ATP + Dodecanoate (n-C12:0) => AMP + Phosphatidylglycerol (didodecanoyl, n-C12:0) + Diphosphate  (cytosol)
   Genes: WP_068438152.1 or WP_068439601.1

15. Acyl-(acyl carrier protein):phosphate acyltransferase (C14:0)
   H+ + Myristoyl-ACP (n-C14:0ACP) + Phosphate => Acyl carrier protein + Tetradecanoyl-phosphate (n-C14:0)  (cytosol)
   Genes: WP_068444659.1 and WP_073890219.1

16. Acyl-phosphate:glycerol-3-phosphate acyltransferase (C14:0)
   Glycerol 3-phosphate + Tetradecanoyl-phosphate (n-C14:0) => 1-tetradecanoyl-sn-glycerol 3-phosphate + H+ + Phosphate  (cytosol)
   Genes: WP_068441072.1

17. 1-tetradecanoyl-sn-glycerol 3-phosphate O-acyltransferase (n-C14:0), EC 2.3.1.51
   1-tetradecanoyl-sn-glycerol 3-phosphate + Myristoyl-ACP (n-C14:0ACP) => Acyl carrier protein + 1,2-ditetradecanoyl-sn-glycerol 3-phosphate  (cytosol)
   Genes: WP_068441116.1

18. CDP-diacylglycerol synthetase (n-C14:0), EC 2.7.7.41
   CTP + H+ + 1,2-ditetradecanoyl-sn-glycerol 3-phosphate => CDP-1,2-ditetradecanoylglycerol + Diphosphate  (cytosol)
   Genes: WP_068438155.1 or WP_068441269.1

19. CDP-Diacylglycerol pyrophostatase (n-C14:0), EC 3.6.1.26
   CDP-1,2-ditetradecanoylglycerol + H2O => CMP + 2 H+ + 1,2-ditetradecanoyl-sn-glycerol 3-phosphate  (cytosol)
   Genes: WP_068441607.1

20. Phosphatidate phosphatase (n-C14:0)
   H2O + 1,2-ditetradecanoyl-sn-glycerol 3-phosphate => 1,2-Diacyl-sn-glycerol (ditetradecanoyl, n-C14:0) + Phosphate  (cytosol)
   Genes: WP_068444078.1

21. Diacylglycerol kinase (n-C14:0)
   1,2-Diacyl-sn-glycerol (ditetradecanoyl, n-C14:0) + ATP => ADP + H+ + 1,2-ditetradecanoyl-sn-glycerol 3-phosphate  (cytosol)
   Genes: WP_068437335.1

22. Phosphatidylglycerol synthase (n-C14:0)
   CDP-1,2-ditetradecanoylglycerol + Glycerol 3-phosphate => CMP + H+ + Phosphatidylglycerophosphate (ditetradecanoyl, n-C14:0)  (cytosol)
   Genes: WP_068442837.1

23. Phosphatidylglycerol phosphate phosphatase (n-C14:0)
   H2O + Phosphatidylglycerophosphate (ditetradecanoyl, n-C14:0) => Phosphatidylglycerol (ditetradecanoyl, n-C14:0) + Phosphate  (cytosol)
   Genes: WP_068439287.1 or WP_068444078.1

24. Phosphatidylserine syntase (n-C14:0)
   CDP-1,2-ditetradecanoylglycerol + L-Serine => CMP + H+ + Phosphatidylserine (ditetradecanoyl, n-C14:0)  (cytosol)
   Genes: WP_068441356.1

25. Phosphatidylserine decarboxylase (n-C14:0)
   H+ + Phosphatidylserine (ditetradecanoyl, n-C14:0) => CO2 + Phosphatidylethanolamine (ditetradecanoyl, n-C14:0)  (cytosol)
   Genes: WP_068441601.1

26. Acylphosphatase (C14:0)
   H2O + Tetradecanoyl-phosphate (n-C14:0) => 2 H+ + Phosphate + Tetradecanoate (n-C14:0)  (cytosol)
   Genes: WP_082787532.1

27. 2-acyl-glycerophospho-ethanolamine acyltransferase (n-C14:0)
   2-Acyl-sn-glycero-3-phosphoethanolamine (n-C14:0) + ATP + Tetradecanoate (n-C14:0) => AMP + Phosphatidylethanolamine (ditetradecanoyl, n-C14:0) + Diphosphate  (cytosol)
   Genes: WP_068438152.1 or WP_068439601.1

28. 2-acyl-glycerophospho-glycerol acyltransferase (n-C14:0)
   2-Acyl-sn-glycero-3-phosphoglycerol (n-C14:0) + ATP + Tetradecanoate (n-C14:0) => AMP + Phosphatidylglycerol (ditetradecanoyl, n-C14:0) + Diphosphate  (cytosol)
   Genes: WP_068438152.1 or WP_068439601.1

29. Acyl-(acyl carrier protein):phosphate acyltransferase (C14:1)
   H+ + Phosphate + Cis-tetradec-7-enoyl-[acyl-carrier protein] (n-C14:1) => Acyl carrier protein + Tetradecanoyl-phosphate (n-C14:1)  (cytosol)
   Genes: WP_068444659.1 and WP_073890219.1

30. Acyl-phosphate:glycerol-3-phosphate acyltransferase (C14:1)
   Glycerol 3-phosphate + Tetradecanoyl-phosphate (n-C14:1) => 1-tetradec-7-enoyl-sn-glycerol 3-phosphate + H+ + Phosphate  (cytosol)
   Genes: WP_068441072.1

31. 1-tetradec-7-enoyl-sn-glycerol 3-phosphate O-acyltransferase (n-C14:1), EC 2.3.1.51
   1-tetradec-7-enoyl-sn-glycerol 3-phosphate + Cis-tetradec-7-enoyl-[acyl-carrier protein] (n-C14:1) => Acyl carrier protein + 1,2-ditetradec-7-enoyl-sn-glycerol 3-phosphate  (cytosol)
   Genes: WP_068441116.1

32. CDP-diacylglycerol synthetase (n-C14:1), EC 2.7.7.41
   CTP + H+ + 1,2-ditetradec-7-enoyl-sn-glycerol 3-phosphate => CDP-1,2-ditetradec-7-enoylglycerol + Diphosphate  (cytosol)
   Genes: WP_068438155.1 or WP_068441269.1

33. CDP-Diacylglycerol pyrophostatase (n-C14:1), EC 3.6.1.26
   CDP-1,2-ditetradec-7-enoylglycerol + H2O => CMP + 2 H+ + 1,2-ditetradec-7-enoyl-sn-glycerol 3-phosphate  (cytosol)
   Genes: WP_068441607.1

34. Phosphatidate phosphatase (n-C14:1)
   H2O + 1,2-ditetradec-7-enoyl-sn-glycerol 3-phosphate => 1,2-Diacyl-sn-glycerol (ditetradec-7-enoyl, n-C14:1) + Phosphate  (cytosol)
   Genes: WP_068444078.1

35. Diacylglycerol kinase (n-C14:1)
   1,2-Diacyl-sn-glycerol (ditetradec-7-enoyl, n-C14:1) + ATP => ADP + H+ + 1,2-ditetradec-7-enoyl-sn-glycerol 3-phosphate  (cytosol)
   Genes: WP_068437335.1

36. Phosphatidylglycerol synthase (n-C14:1)
   CDP-1,2-ditetradec-7-enoylglycerol + Glycerol 3-phosphate => CMP + H+ + Phosphatidylglycerophosphate (ditetradec-7-enoyl, n-C14:1)  (cytosol)
   Genes: WP_068442837.1

37. Phosphatidylglycerol phosphate phosphatase (n-C14:1)
   H2O + Phosphatidylglycerophosphate (ditetradec-7-enoyl, n-C14:1) => Phosphatidylglycerol (ditetradec-7-enoyl, n-C14:1) + Phosphate  (cytosol)
   Genes: WP_068439287.1 or WP_068444078.1

38. Phosphatidylserine syntase (n-C14:1)
   CDP-1,2-ditetradec-7-enoylglycerol + L-Serine => CMP + H+ + Phosphatidylserine (ditetradec-7-enoyl, n-C14:1)  (cytosol)
   Genes: WP_068441356.1

39. Phosphatidylserine decarboxylase (n-C14:1)
   H+ + Phosphatidylserine (ditetradec-7-enoyl, n-C14:1) => CO2 + Phosphatidylethanolamine (ditetradec-7-enoyl, n-C14:1)  (cytosol)
   Genes: WP_068441601.1

40. Acylphosphatase (C14:1)
   H2O + Tetradecanoyl-phosphate (n-C14:1) => 2 H+ + Phosphate + Tetradecenoate (n-C14:1)  (cytosol)
   Genes: WP_082787532.1

41. 2-acyl-glycerophospho-ethanolamine acyltransferase (n-C14:1)
   2-Acyl-sn-glycero-3-phosphoethanolamine (n-C14:1) + ATP + Tetradecenoate (n-C14:1) => AMP + Phosphatidylethanolamine (ditetradec-7-enoyl, n-C14:1) + Diphosphate  (cytosol)
   Genes: WP_068438152.1 or WP_068439601.1

42. 2-acyl-glycerophospho-glycerol acyltransferase (n-C14:1)
   2-Acyl-sn-glycero-3-phosphoglycerol (n-C14:1) + ATP + Tetradecenoate (n-C14:1) => AMP + Phosphatidylglycerol (ditetradec-7-enoyl, n-C14:1) + Diphosphate  (cytosol)
   Genes: WP_068438152.1 or WP_068439601.1

43. Acyl-(acyl carrier protein):phosphate acyltransferase (C16:0)
   H+ + Palmitoyl-ACP (n-C16:0ACP) + Phosphate => Acyl carrier protein + Hexadecanoyl-phosphate (n-C16:0)  (cytosol)
   Genes: WP_068444659.1 and WP_073890219.1

44. Acyl-phosphate:glycerol-3-phosphate acyltransferase (C16:0)
   Glycerol 3-phosphate + Hexadecanoyl-phosphate (n-C16:0) => 1-hexadecanoyl-sn-glycerol 3-phosphate + H+ + Phosphate  (cytosol)
   Genes: WP_068441072.1

45. 1-hexadecanoyl-sn-glycerol 3-phosphate O-acyltransferase (n-C16:0), EC 2.3.1.51
   1-hexadecanoyl-sn-glycerol 3-phosphate + Palmitoyl-ACP (n-C16:0ACP) => Acyl carrier protein + 1,2-dihexadecanoyl-sn-glycerol 3-phosphate  (cytosol)
   Genes: WP_068441116.1

46. CDP-diacylglycerol synthetase (n-C16:0), EC 2.7.7.41
   CTP + H+ + 1,2-dihexadecanoyl-sn-glycerol 3-phosphate => CDP-1,2-dihexadecanoylglycerol + Diphosphate  (cytosol)
   Genes: WP_068438155.1 or WP_068441269.1

47. CDP-Diacylglycerol pyrophostatase (n-C16:0), EC 3.6.1.26
   CDP-1,2-dihexadecanoylglycerol + H2O => CMP + 2 H+ + 1,2-dihexadecanoyl-sn-glycerol 3-phosphate  (cytosol)
   Genes: WP_068441607.1

48. Phosphatidate phosphatase (n-C16:0), EC 3.1.3.4
   H2O + 1,2-dihexadecanoyl-sn-glycerol 3-phosphate => 1,2-Diacyl-sn-glycerol (dihexadecanoyl, n-C16:0) + Phosphate  (cytosol)
   Genes: WP_068444078.1

49. Diacylglycerol kinase (n-C16:0), EC 2.7.1.107
   1,2-Diacyl-sn-glycerol (dihexadecanoyl, n-C16:0) + ATP => ADP + H+ + 1,2-dihexadecanoyl-sn-glycerol 3-phosphate  (cytosol)
   Genes: WP_068437335.1

50. Phosphatidylglycerol synthase (n-C16:0), EC 2.7.8.5
   CDP-1,2-dihexadecanoylglycerol + Glycerol 3-phosphate => CMP + H+ + Phosphatidylglycerophosphate (dihexadecanoyl, n-C16:0)  (cytosol)
   Genes: WP_068442837.1

51. Phosphatidylglycerol phosphate phosphatase (n-C16:0), EC 3.1.3.27
   H2O + Phosphatidylglycerophosphate (dihexadecanoyl, n-C16:0) => Phosphatidylglycerol (dihexadecanoyl, n-C16:0) + Phosphate  (cytosol)
   Genes: WP_068439287.1 or WP_068444078.1

52. Phosphatidylserine syntase (n-C16:0), EC 2.7.8.8
   CDP-1,2-dihexadecanoylglycerol + L-Serine => CMP + H+ + Phosphatidylserine (dihexadecanoyl, n-C16:0)  (cytosol)
   Genes: WP_068441356.1

53. Phosphatidylserine decarboxylase (n-C16:0), EC 4.1.1.65
   H+ + Phosphatidylserine (dihexadecanoyl, n-C16:0) => CO2 + Phosphatidylethanolamine (dihexadecanoyl, n-C16:0)  (cytosol)
   Genes: WP_068441601.1

54. Acylphosphatase (C16:0)
   H2O + Hexadecanoyl-phosphate (n-C16:0) => 2 H+ + Hexadecanoate (n-C16:0) + Phosphate  (cytosol)
   Genes: WP_082787532.1

55. 2-acyl-glycerophospho-ethanolamine acyltransferase (n-C16:0), EC 2.3.1.40
   2-Acyl-sn-glycero-3-phosphoethanolamine (n-C16:0) + ATP + Hexadecanoate (n-C16:0) => AMP + Phosphatidylethanolamine (dihexadecanoyl, n-C16:0) + Diphosphate  (cytosol)
   Genes: WP_068438152.1 or WP_068439601.1

56. 2-acyl-glycerophospho-glycerol acyltransferase (n-C16:0)
   2-Acyl-sn-glycero-3-phosphoglycerol (n-C16:0) + ATP + Hexadecanoate (n-C16:0) => AMP + Phosphatidylglycerol (dihexadecanoyl, n-C16:0) + Diphosphate  (cytosol)
   Genes: WP_068438152.1 or WP_068439601.1

57. Acyl-(acyl carrier protein):phosphate acyltransferase (C16:1)
   H+ + Cis-hexadec-9-enoyl-[acyl-carrier protein] (n-C16:1) + Phosphate => Acyl carrier protein + Hexadecanoyl-phosphate (n-C16:1)  (cytosol)
   Genes: WP_068444659.1 and WP_073890219.1

58. Acyl-phosphate:glycerol-3-phosphate acyltransferase (C16:1)
   Glycerol 3-phosphate + Hexadecanoyl-phosphate (n-C16:1) => 1-hexadec-9-enoyl-sn-glycerol 3-phosphate + H+ + Phosphate  (cytosol)
   Genes: WP_068441072.1

59. 1-hexadec-7-enoyl-sn-glycerol 3-phosphate O-acyltransferase (n-C16:1), EC 2.3.1.51
   1-hexadec-9-enoyl-sn-glycerol 3-phosphate + Cis-hexadec-9-enoyl-[acyl-carrier protein] (n-C16:1) => Acyl carrier protein + 1,2-dihexadec-9-enoyl-sn-glycerol 3-phosphate  (cytosol)
   Genes: WP_068441116.1

60. CDP-diacylglycerol synthetase (n-C16:1), EC 2.7.7.41
   CTP + H+ + 1,2-dihexadec-9-enoyl-sn-glycerol 3-phosphate => CDP-1,2-dihexadec-9-enoylglycerol + Diphosphate  (cytosol)
   Genes: WP_068438155.1 or WP_068441269.1

61. CDP-Diacylglycerol pyrophostatase (n-C16:1), EC 3.6.1.26
   CDP-1,2-dihexadec-9-enoylglycerol + H2O => CMP + 2 H+ + 1,2-dihexadec-9-enoyl-sn-glycerol 3-phosphate  (cytosol)
   Genes: WP_068441607.1

62. Phosphatidate phosphatase (n-C16:1)
   H2O + 1,2-dihexadec-9-enoyl-sn-glycerol 3-phosphate => 1,2-Diacyl-sn-glycerol (dihexadec-9-enoyl, n-C16:1) + Phosphate  (cytosol)
   Genes: WP_068444078.1

63. Diacylglycerol kinase (n-C16:1)
   1,2-Diacyl-sn-glycerol (dihexadec-9-enoyl, n-C16:1) + ATP => ADP + H+ + 1,2-dihexadec-9-enoyl-sn-glycerol 3-phosphate  (cytosol)
   Genes: WP_068437335.1

64. Phosphatidylglycerol synthase (n-C16:1), EC 2.7.8.5
   CDP-1,2-dihexadec-9-enoylglycerol + Glycerol 3-phosphate => CMP + H+ + Phosphatidylglycerophosphate (dihexadec-9-enoyl, n-C16:1)  (cytosol)
   Genes: WP_068442837.1

65. Phosphatidylglycerol phosphate phosphatase (n-C16:1), EC 3.1.3.27
   H2O + Phosphatidylglycerophosphate (dihexadec-9-enoyl, n-C16:1) => Phosphatidylglycerol (dihexadec-9-enoyl, n-C16:1) + Phosphate  (cytosol)
   Genes: WP_068439287.1 or WP_068444078.1

66. Phosphatidylserine syntase (n-C16:1), EC 2.7.8.8
   CDP-1,2-dihexadec-9-enoylglycerol + L-Serine => CMP + H+ + Phosphatidylserine (dihexadec-9-enoyl, n-C16:1)  (cytosol)
   Genes: WP_068441356.1

67. Phosphatidylserine decarboxylase (n-C16:1), EC 4.1.1.65
   H+ + Phosphatidylserine (dihexadec-9-enoyl, n-C16:1) => CO2 + Phosphatidylethanolamine (dihexadec-9enoyl, n-C16:1)  (cytosol)
   Genes: WP_068441601.1

68. Acylphosphatase (C16:1)
   H2O + Hexadecanoyl-phosphate (n-C16:1) => 2 H+ + Hexadecenoate (n-C16:1) + Phosphate  (cytosol)
   Genes: WP_082787532.1

69. 2-acyl-glycerophospho-ethanolamine acyltransferase (n-C16:1)
   2-Acyl-sn-glycero-3-phosphoethanolamine (n-C16:1) + ATP + Hexadecenoate (n-C16:1) => AMP + Phosphatidylethanolamine (dihexadec-9enoyl, n-C16:1) + Diphosphate  (cytosol)
   Genes: WP_068438152.1 or WP_068439601.1

70. 2-acyl-glycerophospho-glycerol acyltransferase (n-C16:1)
   2-Acyl-sn-glycero-3-phosphoglycerol (n-C16:1) + ATP + Hexadecenoate (n-C16:1) => AMP + Phosphatidylglycerol (dihexadec-9-enoyl, n-C16:1) + Diphosphate  (cytosol)
   Genes: WP_068438152.1 or WP_068439601.1

71. Acyl-(acyl carrier protein):phosphate acyltransferase (C18:0)
   H+ + Octadecanoyl-ACP (n-C18:0ACP) + Phosphate => Acyl carrier protein + Octadecanoyl-phosphate (n-C18:0)  (cytosol)
   Genes: WP_068444659.1 and WP_073890219.1

72. Acyl-phosphate:glycerol-3-phosphate acyltransferase (C18:0)
   Glycerol 3-phosphate + Octadecanoyl-phosphate (n-C18:0) => 1-octadecanoyl-sn-glycerol 3-phosphate + H+ + Phosphate  (cytosol)
   Genes: WP_068441072.1

73. 1-octadecanoyl-sn-glycerol 3-phosphate O-acyltransferase (n-C18:0), EC 2.3.1.51
   1-octadecanoyl-sn-glycerol 3-phosphate + Octadecanoyl-ACP (n-C18:0ACP) => Acyl carrier protein + 1,2-dioctadecanoyl-sn-glycerol 3-phosphate  (cytosol)
   Genes: WP_068441116.1

74. CDP-diacylglycerol synthetase (n-C18:0), EC 2.7.7.41
   CTP + H+ + 1,2-dioctadecanoyl-sn-glycerol 3-phosphate => CDP-1,2-dioctadecanoylglycerol + Diphosphate  (cytosol)
   Genes: WP_068438155.1 or WP_068441269.1

75. CDP-Diacylglycerol pyrophostatase (n-C18:0), EC 3.6.1.26
   CDP-1,2-dioctadecanoylglycerol + H2O => CMP + 2 H+ + 1,2-dioctadecanoyl-sn-glycerol 3-phosphate  (cytosol)
   Genes: WP_068441607.1

76. Phosphatidate phosphatase (n-C18:0)
   H2O + 1,2-dioctadecanoyl-sn-glycerol 3-phosphate => 1,2-Diacyl-sn-glycerol (dioctadecanoyl, n-C18:0) + Phosphate  (cytosol)
   Genes: WP_068444078.1

77. Diacylglycerol kinase (n-C18:0)
   1,2-Diacyl-sn-glycerol (dioctadecanoyl, n-C18:0) + ATP => ADP + H+ + 1,2-dioctadecanoyl-sn-glycerol 3-phosphate  (cytosol)
   Genes: WP_068437335.1

78. Phosphatidylglycerol synthase (n-C18:0), EC 2.7.8.5
   CDP-1,2-dioctadecanoylglycerol + Glycerol 3-phosphate => CMP + H+ + Phosphatidylglycerophosphate (dioctadecanoyl, n-C18:0)  (cytosol)
   Genes: WP_068442837.1

79. Phosphatidylglycerol phosphate phosphatase (n-C18:0), EC 3.1.3.27
   H2O + Phosphatidylglycerophosphate (dioctadecanoyl, n-C18:0) => Phosphatidylglycerol (dioctadecanoyl, n-C18:0) + Phosphate  (cytosol)
   Genes: WP_068439287.1 or WP_068444078.1

80. Phosphatidylserine syntase (n-C18:0), EC 2.7.8.8
   CDP-1,2-dioctadecanoylglycerol + L-Serine => CMP + H+ + Phosphatidylserine (dioctadecanoyl, n-C18:0)  (cytosol)
   Genes: WP_068441356.1

81. Phosphatidylserine decarboxylase (n-C18:0), EC 4.1.1.65
   H+ + Phosphatidylserine (dioctadecanoyl, n-C18:0) => CO2 + Phosphatidylethanolamine (dioctadecanoyl, n-C18:0)  (cytosol)
   Genes: WP_068441601.1

82. Acylphosphatase (C18:0)
   H2O + Octadecanoyl-phosphate (n-C18:0) => 2 H+ + Octadecanoate (n-C18:0) + Phosphate  (cytosol)
   Genes: WP_082787532.1

83. 2-acyl-glycerophospho-ethanolamine acyltransferase (n-C18:0), EC 2.3.1.40
   2-Acyl-sn-glycero-3-phosphoethanolamine (n-C18:0) + ATP + Octadecanoate (n-C18:0) => AMP + Phosphatidylethanolamine (dioctadecanoyl, n-C18:0) + Diphosphate  (cytosol)
   Genes: WP_068438152.1 or WP_068439601.1

84. 2-acyl-glycerophospho-glycerol acyltransferase (n-C18:0)
   2-Acyl-sn-glycero-3-phosphoglycerol (n-C18:0) + ATP + Octadecanoate (n-C18:0) => AMP + Phosphatidylglycerol (dioctadecanoyl, n-C18:0) + Diphosphate  (cytosol)
   Genes: WP_068438152.1 or WP_068439601.1

85. Acyl-(acyl carrier protein):phosphate acyltransferase (C18:1)
   H+ + Cis-octadec-11-enoyl-[acyl-carrier protein] (n-C18:1) + Phosphate => Acyl carrier protein + Octadecanoyl-phosphate (n-C18:1)  (cytosol)
   Genes: WP_068444659.1 and WP_073890219.1

86. Acyl-phosphate:glycerol-3-phosphate acyltransferase (C18:1)
   Glycerol 3-phosphate + Octadecanoyl-phosphate (n-C18:1) => 1-octadec-11-enoyl-sn-glycerol 3-phosphate + H+ + Phosphate  (cytosol)
   Genes: WP_068441072.1

87. 1-octadec-7-enoyl-sn-glycerol 3-phosphate O-acyltransferase (n-C18:1), EC 2.3.1.51
   1-octadec-11-enoyl-sn-glycerol 3-phosphate + Cis-octadec-11-enoyl-[acyl-carrier protein] (n-C18:1) => Acyl carrier protein + 1,2-dioctadec-11-enoyl-sn-glycerol 3-phosphate  (cytosol)
   Genes: WP_068441116.1

88. CDP-diacylglycerol synthetase (n-C18:1), EC 2.7.7.41
   CTP + H+ + 1,2-dioctadec-11-enoyl-sn-glycerol 3-phosphate => CDP-1,2-dioctadec-11-enoylglycerol + Diphosphate  (cytosol)
   Genes: WP_068438155.1 or WP_068441269.1

89. CDP-Diacylglycerol pyrophostatase (n-C18:1), EC 3.6.1.26
   CDP-1,2-dioctadec-11-enoylglycerol + H2O => CMP + 2 H+ + 1,2-dioctadec-11-enoyl-sn-glycerol 3-phosphate  (cytosol)
   Genes: WP_068441607.1

90. Phosphatidate phosphatase (n-C18:1)
   H2O + 1,2-dioctadec-11-enoyl-sn-glycerol 3-phosphate => 1,2-Diacyl-sn-glycerol (dioctadec-11-enoyl, n-C18:1) + Phosphate  (cytosol)
   Genes: WP_068444078.1

91. Diacylglycerol kinase (n-C18:1)
   1,2-Diacyl-sn-glycerol (dioctadec-11-enoyl, n-C18:1) + ATP => ADP + H+ + 1,2-dioctadec-11-enoyl-sn-glycerol 3-phosphate  (cytosol)
   Genes: WP_068437335.1

92. Phosphatidylglycerol synthase (n-C18:1), EC 2.7.8.5
   CDP-1,2-dioctadec-11-enoylglycerol + Glycerol 3-phosphate => CMP + H+ + Phosphatidylglycerophosphate (dioctadec-11-enoyl, n-C18:1)  (cytosol)
   Genes: WP_068442837.1

93. Phosphatidylglycerol phosphate phosphatase (n-C18:1), EC 3.1.3.27
   H2O + Phosphatidylglycerophosphate (dioctadec-11-enoyl, n-C18:1) => Phosphatidylglycerol (dioctadec-11-enoyl, n-C18:1) + Phosphate  (cytosol)
   Genes: WP_068439287.1 or WP_068444078.1

94. Phosphatidylserine syntase (n-C18:1), EC 2.7.8.8
   CDP-1,2-dioctadec-11-enoylglycerol + L-Serine => CMP + H+ + Phosphatidylserine (dioctadec-11-enoyl, n-C18:1)  (cytosol)
   Genes: WP_068441356.1

95. Phosphatidylserine decarboxylase (n-C18:1), EC 4.1.1.65
   H+ + Phosphatidylserine (dioctadec-11-enoyl, n-C18:1) => CO2 + Phosphatidylethanolamine (dioctadec-11-enoyl, n-C18:1)  (cytosol)
   Genes: WP_068441601.1

96. Acylphosphatase (C18:1)
   H2O + Octadecanoyl-phosphate (n-C18:1) => 2 H+ + Octadecenoate (n-C18:1) + Phosphate  (cytosol)
   Genes: WP_082787532.1

97. 2-acyl-glycerophospho-ethanolamine acyltransferase (n-C18:1)
   2-Acyl-sn-glycero-3-phosphoethanolamine (n-C18:1) + ATP + Octadecenoate (n-C18:1) => AMP + Phosphatidylethanolamine (dioctadec-11-enoyl, n-C18:1) + Diphosphate  (cytosol)
   Genes: WP_068438152.1 or WP_068439601.1

98. 2-acyl-glycerophospho-glycerol acyltransferase (n-C18:1)
   2-Acyl-sn-glycero-3-phosphoglycerol (n-C18:1) + ATP + Octadecenoate (n-C18:1) => AMP + Phosphatidylglycerol (dioctadec-11-enoyl, n-C18:1) + Diphosphate  (cytosol)
   Genes: WP_068438152.1 or WP_068439601.1

99. Glycerophosphodiester phosphodiesterase (Glycerophosphocholine), EC 3.1.4.46
   Sn-Glycero-3-phosphocholine + H2O => Choline + Glycerol 3-phosphate + H+  (cytosol)
   Genes: WP_068439582.1 or WP_068440637.1

100. Glycerol-3-phosphate acyltransferase (C12:0), EC 2.3.1.15
   Dodecanoyl-ACP (n-C12:0ACP) + Glycerol 3-phosphate => 1-dodecanoyl-sn-glycerol 3-phosphate + Acyl carrier protein  (cytosol)
   Genes: WP_068437333.1 or (WP_068437333.1 and WP_068444659.1)

101. Glycerol-3-phosphate acyltransferase (C14:0), EC 2.3.1.15
   Glycerol 3-phosphate + Myristoyl-ACP (n-C14:0ACP) => 1-tetradecanoyl-sn-glycerol 3-phosphate + Acyl carrier protein  (cytosol)
   Genes: WP_068437333.1 or (WP_068437333.1 and WP_068444659.1)

102. Glycerol-3-phosphate acyltransferase (C14:1), EC 2.3.1.15
   Glycerol 3-phosphate + Cis-tetradec-7-enoyl-[acyl-carrier protein] (n-C14:1) => 1-tetradec-7-enoyl-sn-glycerol 3-phosphate + Acyl carrier protein  (cytosol)
   Genes: WP_068437333.1 or (WP_068437333.1 and WP_068444659.1)

103. Glycerol-3-phosphate acyltransferase (C16:0), EC 2.3.1.15
   Glycerol 3-phosphate + Palmitoyl-ACP (n-C16:0ACP) => 1-hexadecanoyl-sn-glycerol 3-phosphate + Acyl carrier protein  (cytosol)
   Genes: WP_068437333.1 or (WP_068437333.1 and WP_068444659.1)

104. Glycerol-3-phosphate acyltransferase (C16:1), EC 2.3.1.15
   Glycerol 3-phosphate + Cis-hexadec-9-enoyl-[acyl-carrier protein] (n-C16:1) => 1-hexadec-9-enoyl-sn-glycerol 3-phosphate + Acyl carrier protein  (cytosol)
   Genes: WP_068437333.1 or (WP_068437333.1 and WP_068444659.1)

105. Glycerol-3-phosphate acyltransferase (C18:0), EC 2.3.1.15
   Glycerol 3-phosphate + Octadecanoyl-ACP (n-C18:0ACP) => 1-octadecanoyl-sn-glycerol 3-phosphate + Acyl carrier protein  (cytosol)
   Genes: WP_068437333.1 or (WP_068437333.1 and WP_068444659.1)

106. Glycerol-3-phosphate acyltransferase (C18:1), EC 2.3.1.15
   Glycerol 3-phosphate + Cis-octadec-11-enoyl-[acyl-carrier protein] (n-C18:1) => 1-octadec-11-enoyl-sn-glycerol 3-phosphate + Acyl carrier protein  (cytosol)
   Genes: WP_068437333.1 or (WP_068437333.1 and WP_068444659.1)

107. Glycerol-3-phosphate dehydrogenase (NAD), EC 1.1.1.94
   Glycerol 3-phosphate + NAD+ <=> Dihydroxyacetone phosphate + H+ + NADH  (cytosol)
   Genes: WP_068446148.1

108. Glycerol-3-phosphate dehydrogenase (NADP), EC 1.1.1.94
   Dihydroxyacetone phosphate + H+ + NADPH => Glycerol 3-phosphate + NADP+  (cytosol)
   Genes: WP_068438109.1

109. Glycerophosphodiester phosphodiesterase (Glycerophosphocholine), EC 3.1.4.46
   Sn-Glycero-3-phosphocholine + H2O => Choline + Glycerol 3-phosphate + H+  (periplasm)
   Genes: WP_068440637.1

110. Glycerophosphodiester phosphodiesterase (Glycerophosphoserine), EC 3.1.4.46
   Glycerophosphoserine + H2O => Glycerol 3-phosphate + H+ + L-Serine  (cytosol)
   Genes: WP_068439582.1 or WP_068440637.1

111. Glycerophosphodiester phosphodiesterase (Glycerophosphoserine), EC 3.1.4.46
   Glycerophosphoserine + H2O => Glycerol 3-phosphate + H+ + L-Serine  (periplasm)
   Genes: WP_068440637.1

112. Glycerophosphodiester phosphodiesterase (Glycerophosphoinositol), EC 3.1.4.44
   Sn-Glycero-3-phospho-1-inositol + H2O => Glycerol 3-phosphate + H+ + Myo-Inositol  (cytosol)
   Genes: WP_068439582.1 or WP_068440637.1

113. Glycerophosphodiester phosphodiesterase (Glycerophosphoinositol), EC 3.1.4.44
   Sn-Glycero-3-phospho-1-inositol + H2O => Glycerol 3-phosphate + H+ + Myo-Inositol  (periplasm)
   Genes: WP_068440637.1

114. Lysophospholipase L2 (2-acylglycerophosphotidate, n-C12:0), EC 3.1.1.5
   2-dodecanoyl-sn-glycerol 3-phosphate + H2O => Dodecanoate (n-C12:0) + Glycerol 3-phosphate + 2 H+  (cytosol)
   Genes: WP_068439806.1

115. Lysophospholipase L2 (2-acylglycerophosphotidate, n-C14:0), EC 3.1.1.5
   2-tetradecanoyl-sn-glycerol 3-phosphate + H2O => Glycerol 3-phosphate + 2 H+ + Tetradecanoate (n-C14:0)  (cytosol)
   Genes: WP_068439806.1